O-Antigen nucleotide sugar biosynthesis - Geodermatophilus sp. DSM 44513
KEGG pathway geod00541
Organism: Geodermatophilus sp. DSM 44513
Genes are placed on KEGG's reference pathway by orthology. The organism may not use every step.
Only part of this genome's gene assignments is listed here.
Class: Metabolism > Glycan biosynthesis and metabolism

## Reactions
* N-Acetyl-alpha-D-glucosamine 1-phosphate => UDP-N-acetyl-alpha-D-glucosamine. UTP + N-Acetyl-alpha-D-glucosamine 1-phosphate <=> Diphosphate + UDP-N-acetyl-alpha-D-glucosamine (R00416, EC 2.7.7.23). Catalysed by bifunctional UDP-N-acetylglucosamine pyrophosphorylase / glucosamine-1-phosphate N-acetyltransferase: glmU (RTG05_03755).
